Organism: Fragaria vesca subsp. Vesca
Source: Fvesca_vescaCyc enzyme list, placed on PMN pathways by enzyme name (computationally predicted pathway/genome database)

Reaction steps:
1. chorismate => prephenate (EC 5.4.99.5)
   enzyme: chorismate mutase, encoded by FvH4_6g47770, FvH4_2g41100, FvH4_4g30560
2. prephenate + L-glutamate <=> L-arogenate + 2-oxoglutarate (EC 2.6.1.79)
   no enzyme is linked to this step in the database
3. H+ + L-arogenate => CO2 + H2O + L-phenylalanine (EC 4.2.1.91)
   enzyme: arogenate dehydratase, encoded by FvH4_3g01940, FvH4_3g29870, FvH4_3g33680

Genes (6): FvH4_6g47770, FvH4_2g41100, FvH4_4g30560, FvH4_3g01940, FvH4_3g29870, FvH4_3g33680

Pathway name: L-phenylalanine biosynthesis II

Identifier: PWY-3462
Pathway class: L-phenylalanine Biosynthesis
Part of: superpathway of L-phenylalanine and L-tyrosine biosynthesis
Evidence in the reference record: computational

Summary (from the reference record of this pathway):
The three aromatic amino acids, tryptophan, tyrosine, and phenylalanine, derived from the common precursor chorismate, are not only constituents of proteins but also precursors of many secondary metabolites found in plants. There are two possible routes to synthesize phenylalanine from the intermediate prephenate: via arogenate by the activity of prephenate aminotransferase or via phenylpyruvate by the activity of prephenate dehydratase. The phenylpyruvate route has been confirmed in many microorganisms including E.coli and yeast. However, compiling evidence suggests that many plants employ the arogenate route. There is so far no evidence for the phenylpyruvate route in plants. Prephenate dehydratase has never been detected in any plants. Yet, the two alternative routes have been reported co-exist in many microorganisms. Arogenate is the branch-point and the immediate precursor for the synthesis of both tyrosine and phenylalanine. Arogenate dehydratase is the key enzyme channeling arogenate towards phenylalanine synthesis. Its activity is strongly feedback inhibited by phenylalanine.
